geranyl diphosphate biosynthesis

Organism: Zea mays CML52
Source: MaizeGDB_E2P2_CML52 E2P2 pathway table (computationally predicted pathway/genome database)

Identifier: PWY-5122
Synonyms: GPP biosynthesis
Pathway class: All-trans Polyprenyl Diphosphate Biosynthesis
Linked pathways: 3-methylbut-3-en-1-yl diphosphate -> methylerythritol phosphate pathway I
Evidence in the reference record: experimental

Summary (from the reference record of this pathway):
General Information: geranyl diphosphate (geranyl pyrophosphate, GPP) is the universal precursor of several classes of compounds, including the monoterpenes, a diverse group of compounds crucial for numerous biological roles. In plants monoterpenes are involved in defence against herbivores and pathogens, allelopathic interactions and pollination. Monoterpenes are also amongst the most important constituents of flavorings and fragrances for human consumption and can serve as therapeutic agents in human medicine (for review see [PMID 11069698]). GPP is produced by geranyl pyrophosphate synthases which catalyze the condensation of 3-methylbut-3-en-1-yl diphosphate (isopentenyl pyrophosphate, IPP) with prenyl diphosphate (dimethylallyl pyrophosphate, DMAPP) following a head-to-tail mechanism. In plants GPP is synthesized in plastids; IPP and DMAPP originate from the methylerythritol phosphate pathway I.

Reactions in order:
1. prenyl diphosphate + 3-methylbut-3-en-1-yl diphosphate => geranyl diphosphate + diphosphate (EC 2.5.1.1; GPPSYN-RXN)
   enzyme: dimethylallyltranstransferase, encoded by Zm00019ab104660, Zm00019ab313680

Genes (2): Zm00019ab104660, Zm00019ab313680
